Wnt signaling pathway - Gasterosteus aculeatus (three-spined stickleback)
KEGG pathway gat04310
Organism: Gasterosteus aculeatus (three-spined stickleback) (Eukaryotes > Animals > Fishes > other Teleostei)
Genes are placed on KEGG's reference pathway by orthology. The organism may not use every step.
Class: Environmental Information Processing > Signal transduction

Wnt proteins are secreted morphogens that are required for basic developmental processes, such as cell-fate specification, progenitor-cell proliferation and the control of asymmetric cell division, in many different species and organs. There are at least three different Wnt pathways: the canonical pathway, the planar cell polarity (PCP) pathway and the Wnt/Ca2+ pathway. In the canonical Wnt pathway, the major effect of Wnt ligand binding to its receptor is the stabilization of cytoplasmic beta-catenin through inhibition of the bea-catenin degradation complex. Beta-catenin is then free to enter the nucleus and activate Wnt-regulated genes through its interaction with TCF (T-cell factor) family transcription factors and concomitant recruitment of coactivators. Planar cell polarity (PCP) signaling leads to the activation of the small GTPases RHOA (RAS homologue gene-family member A) and RAC1, which activate the stress kinase JNK (Jun N-terminal kinase) and ROCK (RHO-associated coiled-coil-containing protein kinase 1) and leads to remodelling of the cytoskeleton and changes in cell adhesion and motility. WNT-Ca2+ signalling is mediated through G proteins and phospholipases and leads to transient increases in cytoplasmic free calcium that subsequently activate the kinase PKC (protein kinase C) and CAMKII (calcium calmodulin mediated kinase II) and the phosphatase calcineurin.

## Interactions and regulation (reference wiring, genes placed by orthology)
rspo1/rspo2/120810186 [RSPO3] is linked to lgr4/120815265 [LGR5]/120829598 [LGR6] (relation type not given).
rspo1/rspo2/120810186 [RSPO3] inhibits 120822608 [RNF43] and znrf3.
znrf3 inhibits fzd2 group (fzd2, fzd3a, fzd4, fzd8a, fzd5, fzd9b, fzd10, 120812333 [FZD3], 120815808 [FZD5_8], 120810025 [FZD6], 120817462 [FZD1_7], 120834165 [FZD1_7]).
fzd2 group acts indirectly on dvl1a/120814608 [DVL]/120823424 [DVL].
dvl1a/120814608 [DVL]/120823424 [DVL] inhibits gsk3ba.
dvl1a/120814608 [DVL]/120823424 [DVL] binds csnk2a2b group (csnk2a2b, csnk2b, 120810606 [CSNK2A], 120812217 [CSNK2A], 120815004 [CSNK2A], 120834612 [CSNK2A], 120810757 [CSNK2B]).
gsk3ba binds 120810989 [FRAT2].
120810989 [FRAT2] binds dvl1a/120814608 [DVL]/120823424 [DVL].
120822608 [RNF43] inhibits fzd2 group.
120829223 [PORCN]/120829918 [PORCN] activates wnt3a group (wnt3a, wnt3, wnt4b, wnt4, wnt5b, wnt5a, wnt6b, wnt7bb, wnt7ba, wnt7aa, wnt9a, wnt9b, wnt10b, wnt10a, wnt11, wnt16, wnt1, 120829842 [WNT2], 120829826 [WNT7], 120818478 [WNT8]).
wnt3a group activates fzd2 group and lrp5/lrp6.
lrp5/lrp6 binds fzd2 group.
dand5 inhibits wnt3a group.
notum1b/notum1a/120824764 [NOTUM] inhibits wnt3a group.
sfrp2 group (sfrp2, sfrp2l, frzb, sfrp5, 120830580 [SFRP1]) inhibits wnt3a group and fzd2 group.
cxxc4 inhibits dvl1a/120814608 [DVL]/120823424 [DVL].
prkacbb group (prkacbb, prkacba, prkacaa, 120825751 [PKA]) binds psen1.
prkacbb group inhibits gsk3ba.
csnk1a1 binds axin1/120825280 [AXIN1].
axin1/120825280 [AXIN1] binds csnk1e/120828128 [CSNK1E], dvl1a/120814608 [DVL]/120823424 [DVL], gsk3ba and apc2/120831685 [APC].
apc2/120831685 [APC] binds dvl1a/120814608 [DVL]/120823424 [DVL].
map3k7/120833079 [MAP3K7] phosphorylates nlk2/nlk1.
nlk2/nlk1 inhibits tcf7 group (tcf7, tcf7l2, lef1, 120831035 [TCF7L1], 120831649 [TCF7L1]) by phosphorylation.
tcf7 group induces expression of myca/mych, jun/june/120815715 [JUN], ccnd2a group (ccnd2a, ccndx, ccnd3, 120812517 [CCND2], 120817973 [CCND2]) and ppardb.
ruvbl1 binds tcf7 group.
smad10a group (smad10a, smad4a, 120810129 [SMAD4], 120831378 [SMAD4]) activates tcf7 group.
ep300a group (ep300a, crebbpa, ep300b, 120827743 [EP300]) binds tcf7 group.
dkk2 inhibits lrp5/lrp6.
sost inhibits lrp5/lrp6.
bambia activates lrp5/lrp6 and fzd2 group by binding.
bambia activates dvl1a/120814608 [DVL]/120823424 [DVL].
apcdd1l/120816135 [APCDD1] inhibits wnt3a group and lrp5/lrp6.
nkd1/nkd2b/120826251 [NKD] activates dvl1a/120814608 [DVL]/120823424 [DVL].
nkd1/nkd2b/120826251 [NKD] inhibits dvl1a/120814608 [DVL]/120823424 [DVL].
dvl1a/120814608 [DVL]/120823424 [DVL] acts indirectly on rac1a/rac3b/120827954 [RAC1].
dvl1a/120814608 [DVL]/120823424 [DVL] binds 120815596 [VANGL]/120820747 [VANGL] and prickle1a group (prickle1a, prickle1b, prickle3, prickle2b, 120829562 [PRICKLE]).
prickle1a group binds 120815596 [VANGL]/120820747 [VANGL].
rac1a/rac3b/120827954 [RAC1] activates mapk9 group (mapk9, mapk8b, mapk8a, mapk10).
senp2 inhibits dvl1a/120814608 [DVL]/120823424 [DVL].
tp53 acts indirectly on siah1.
siah1 binds 120815899 [CACYBP].
120815899 [CACYBP] binds skp1.
skp1 binds tbl1xr1b/tbl1x/120824474 [TBL1].
tbl1xr1b/tbl1x/120824474 [TBL1] binds apc2/120831685 [APC].
apc2/120831685 [APC] binds skp1.
fbxw11a binds skp1.
skp1 binds 120811508 [CUL1].
120811508 [CUL1] binds rbx1.
sox17 inhibits tcf7 group.
ctbp2l group (ctbp2l, ctbp2a, 120817818 [CTBP], 120818519 [CTBP]) inhibits tcf7 group.
tle3a group (tle3a, tle3b, tle2a, tle2b, 120830914 [GRO], 120831134 [GRO]) inhibits tcf7 group.
rhoab group (rhoab, rhoca, 120828808 [RHOA], 120829067 [RHOA], 120829263 [RHOA]) acts indirectly on mapk9 group.
rhoab group dissociates from daam2/120808552 [DAAM]/120832676 [DAAM].
rhoab group activates rock2a/120807681 [ROCK2].
daam2/120808552 [DAAM]/120832676 [DAAM] binds dvl1a/120814608 [DVL]/120823424 [DVL].
wnt11 activates fzd2 group.
fzd2 group binds gpc4, ror1/ror2 and ryk.
invs binds dvl1a/120814608 [DVL]/120823424 [DVL].
wnt5b/wnt5a activates fzd2 group.
fzd2 group acts indirectly on plcb3 group (plcb3, plcb2, 120808412 [PLCB], 120808518 [PLCB], 120820843 [PLCB]).
plcb3 group is linked to camk2g2 group (camk2g2, camk2a, camk2d1, 120819535 [CAMK2], 120825607 [CAMK2]), ppp3cb group (ppp3cb, ppp3ca, ppp3cca, ppp3r1a, ppp3r1b, 120815443 [PPP3C], 120821676 [PPP3C]) and prkcaa group (prkcaa, prkcab, prkcg, 120825887 [PRKCB], 120828414 [PRKCB]) via Calcium cation.
ppp3cb group dephosphorylates nfatc1 group (nfatc1, nfatc2a, nfatc3a, nfatc4, 120810967 [NFATC1], 120835123 [NFATC2], 120808971 [NFATC3]).

## Genes
120829223: protein-serine O-palmitoleoyltransferase porcupine-like [K00181; EC 2.3.1.250]
120829918: protein-serine O-palmitoleoyltransferase porcupine-like isoform X1 [K00181; EC 2.3.1.250]
120829842: protein Wnt-2b-A [K00182]
wnt3a (120816556): wingless-type MMTV integration site family, member 3 [K00312]
wnt3 (120819379): wingless-type MMTV integration site family, member 3 [K00312]
wnt4b (120810854): wingless-type MMTV integration site family, member 4 [K00408]
wnt4 (120835516): wingless-type MMTV integration site family, member 4 [K00408]
wnt5b (120816891): wingless-type MMTV integration site family, member 5 [K00444]
wnt5a (120829690): wingless-type MMTV integration site family, member 5 [K00444]
wnt6b (120834467): wingless-type MMTV integration site family, member 6 [K00445]
wnt7bb (120809597): wingless-type MMTV integration site family, member 7 [K00572]
wnt7ba (120817916): wingless-type MMTV integration site family, member 7 [K00572]
120829826: wingless-type MMTV integration site family, member 7 [K00572]
wnt7aa (120835047): wingless-type MMTV integration site family, member 7 [K00572]
120818478: protein Wnt-8a-like [K00714]
wnt9a (120816486): wingless-type MMTV integration site family, member 9 [K01064]
wnt9b (120827986): wingless-type MMTV integration site family, member 9 [K01064]
wnt10b (120829108): wingless-type MMTV integration site family, member 10 [K01357]
wnt10a (120834468): wingless-type MMTV integration site family, member 10 [K01357]
wnt11 (120822927): wingless-type MMTV integration site family, member 11 [K01384]
wnt16 (120818407): wingless-type MMTV integration site family, member 16 [K01558]
dand5 (120825725): cerberus 1 [K01645]
apc2 (120823883): adenomatous polyposis coli protein 2 [K02085]
120831685: LOW QUALITY PROTEIN: adenomatous polyposis coli protein-like [K02085]
120825280: axin-1-like isoform X1 [K02157]
axin1 (120827628): axin-1 isoform X1 [K02157]
dkk2 (120825815): dickkopf-related protein 2 isoform X1 [K02165]
120830580: secreted frizzled-related protein 1 [K02166]
sfrp2 (120825529): secreted frizzled-related protein 2 [K02176]
sfrp2l (120827185): secreted frizzled-related protein 2 [K02176]
sfrp5 (120820867): secreted frizzled-related protein 5 [K02222]
fzd2 (120828088): frizzled 2 [K02235]
fzd3a (120808347): frizzled 3 [K02329]
120812333: frizzled 3 [K02329]
120814608: segment polarity protein dishevelled homolog DVL-3-like [K02353]
120823424: segment polarity protein dishevelled homolog DVL-3 [K02353]
dvl1a (120829147): segment polarity protein dishevelled homolog DVL-1 isoform X1 [K02353]
fzd4 (120823645): frizzled-4 [K02354]
fzd8a (120811959): frizzled 5/8 [K02375]
120815808: frizzled 5/8 [K02375]
fzd5 (120833722): frizzled 5/8 [K02375]
120810025: frizzled 6 [K02376]
120817462: frizzled-7-like [K02432]
120834165: frizzled-7-A-like [K02432]
tcf7 (120821561): LOW QUALITY PROTEIN: transcription factor 7 [K02620]
prkcaa (120825380): LOW QUALITY PROTEIN: protein kinase C, alpha, a [K02677; EC 2.7.11.13]
prkcab (120828293): protein kinase C alpha type isoform X1 [K02677; EC 2.7.11.13]
fzd9b (120826586): frizzled-9b [K02842]
fzd10 (120831120): frizzled-10 [K02842]
lrp5 (120812572): low density lipoprotein receptor-related protein 5/6 [K03068]
lrp6 (120817719): low density lipoprotein receptor-related protein 5/6 [K03068]
gsk3ba (120833868): glycogen synthase kinase-3 beta isoform X1 [K03083; EC 2.7.11.26]
skp1 (120821564): S-phase kinase-associated protein 1 [K03094]
120810989: frequently rearranged in advanced T-cell lymphomas 2 [K03096]
csnk2a2b (120809138): LOW QUALITY PROTEIN: casein kinase II subunit alpha' [K03097; EC 2.7.11.1]
120810606: casein kinase II subunit alpha-like [K03097; EC 2.7.11.1]
120812217: casein kinase II subunit alpha' isoform X1 [K03097; EC 2.7.11.1]
120815004: casein kinase II subunit alpha'-like [K03097; EC 2.7.11.1]
120834612: casein kinase II subunit alpha [K03097; EC 2.7.11.1]
120810757: casein kinase II subunit beta [K03115]
csnk2b (120826462): casein kinase II subunit beta [K03115]
wnt1 (120829114): wingless-type MMTV integration site family, member 1 [K03209]
nkd1 (120809699): protein naked cuticle homolog 1 isoform X1 [K03213]
nkd2b (120810976): protein naked cuticle homolog 2-like [K03213]
120826251: naked cuticle-like protein 3 [K03213]
cxxc4 (120825761): CXXC-type zinc finger protein 4 [K03344]
senp2 (120832773): sentrin-specific protease 2 isoform X1 [K03345; EC 3.4.22.68]
120811508: cullin 1 [K03347]
fbxw11a (120817401): F-box and WD-40 domain protein 1/11 [K03362]
rbx1 (120827413): E3 ubiquitin-protein ligase RBX1 [K03868; EC 2.3.2.32]
120815265: leucine-rich repeat-containing G protein-coupled receptor 5 [K04308]
lgr4 (120835391): leucine-rich repeat-containing G protein-coupled receptor 4 [K04309]
prkacbb (120816180): protein kinase, cAMP-dependent, catalytic, beta b isoform X1 [K04345; EC 2.7.11.11]
prkacba (120823962): protein kinase, cAMP-dependent, catalytic, beta a isoform X1 [K04345; EC 2.7.11.11]
120825751: cAMP-dependent protein kinase catalytic subunit alpha [K04345; EC 2.7.11.11]
prkacaa (120827282): protein kinase, cAMP-dependent, catalytic, alpha, genome duplicate a isoform X1 [K04345; EC 2.7.11.11]
120815443: serine/threonine-protein phosphatase 2B catalytic subunit gamma isoform-like [K04348; EC 3.1.3.16]
ppp3cb (120817636): serine/threonine-protein phosphatase 2B catalytic subunit beta isoform isoform X1 [K04348; EC 3.1.3.16]
ppp3ca (120821625): serine/threonine-protein phosphatase 2B catalytic subunit alpha isoform isoform X1 [K04348; EC 3.1.3.16]
120821676: serine/threonine-protein phosphatase 2B catalytic subunit alpha isoform isoform X1 [K04348; EC 3.1.3.16]
ppp3cca (120830982): protein phosphatase 3, catalytic subunit, gamma isozyme, a isoform X1 [K04348; EC 3.1.3.16]
myca (120811943): LOW QUALITY PROTEIN: transcriptional regulator Myc-A [K04377]
mych (120834660): myelocytomatosis oncogene homolog [K04377]
rac1a (120818921): ras-related C3 botulinum toxin substrate 1 [K04392]
120827954: ras-related C3 botulinum toxin substrate 1-like [K04392]
map3k7 (120808062): mitogen-activated protein kinase kinase kinase 7 isoform X1 [K04427; EC 2.7.11.25]
120833079: mitogen-activated protein kinase kinase kinase 7-like isoform X1 [K04427; EC 2.7.11.25]
mapk9 (120817444): mitogen-activated protein kinase 9 [K04440; EC 2.7.11.24]
mapk8b (120819217): LOW QUALITY PROTEIN: mitogen-activated protein kinase 8 [K04440; EC 2.7.11.24]
mapk8a (120820300): mitogen-activated protein kinase 8 isoform X1 [K04440; EC 2.7.11.24]
mapk10 (120831463): mitogen-activated protein kinase 10 isoform X1 [K04440; EC 2.7.11.24]
120810967: nuclear factor of activated T-cells, cytoplasmic 1-like isoform X1 [K04446]
nfatc1 (120826826): nuclear factor of activated T-cells, cytoplasmic 1 isoform X1 [K04446]
120815715: transcription factor AP-1-like [K04448]
jun (120824340): transcription factor AP-1 [K04448]
june (120831506): junE proto-oncogene, AP-1 transcription factor subunit isoform X1 [K04448]
tp53 (120821893): cellular tumor antigen p53 isoform X1 [K04451]
nlk2 (120820646): serine/threonine-protein kinase NLK [K04468; EC 2.7.11.24]
nlk1 (120827906): LOW QUALITY PROTEIN: nemo-like kinase, type 1 [K04468; EC 2.7.11.24]
120831035: transcription factor 7-like 1-A isoform X1 [K04490]
120831649: LOW QUALITY PROTEIN: transcription factor 7-like 1-A [K04490]
tcf7l2 (120819326): transcription factor 7-like 2 isoform X1 [K04491]
lef1 (120825743): lymphoid enhancer-binding factor 1 isoform X1 [K04492]
ctnnbip1 (120829804): beta-catenin-interacting protein 1 (inhibitor of beta-catenin and Tcf-4) [K04493]
chd8 (120814270): chromodomain helicase DNA binding protein 8 [K04494; EC 5.6.2.-]
sox17 (120811975): transcription factor SOX-17 [K04495]
120817818: C-terminal-binding protein 1 isoform X1 [K04496; EC 1.1.1.428]
120818519: C-terminal-binding protein 1 isoform X1 [K04496; EC 1.1.1.428]
ctbp2l (120818874): LOW QUALITY PROTEIN: C-terminal binding protein 2, like [K04496; EC 1.1.1.428]
ctbp2a (120820885): LOW QUALITY PROTEIN: C-terminal-binding protein 2a [K04496; EC 1.1.1.428]
tle3a (120809485): transducin-like enhancer protein 3-A isoform X1 [K04497]
tle3b (120812483): transducin-like enhancer protein 3-B isoform X1 [K04497]
tle2a (120823619): LOW QUALITY PROTEIN: transducin-like enhancer protein 2a [K04497]
tle2b (120823620): transducin-like enhancer protein 4 isoform X1 [K04497]
120830914: transducin-like enhancer protein 1 isoform X1 [K04497]
120831134: LOW QUALITY PROTEIN: transducin-like enhancer protein 4 [K04497]
ep300a (120819164): histone acetyltransferase p300 isoform X1 [K04498; EC 2.3.1.48]
crebbpa (120825136): CREB-binding protein isoform X1 [K04498; EC 2.3.1.48]
ep300b (120827420): histone acetyltransferase p300 [K04498; EC 2.3.1.48]
120827743: CREB-binding protein-like isoform X1 [K04498; EC 2.3.1.48]
ruvbl1 (120834642): ruvB-like 1 isoform X1 [K04499; EC 5.6.2.4]
120810129: mothers against decapentaplegic homolog 4 [K04501]
smad10a (120826726): mothers against decapentaplegic homolog 4 [K04501]
120831378: mothers against decapentaplegic homolog 4 [K04501]
smad4a (120831605): mothers against decapentaplegic homolog 4 [K04501]
ppardb (120829268): peroxisome proliferator-activated receptor delta b [K04504]
psen1 (120833066): presenilin 1 [K04505; EC 3.4.23.-]
siah1 (120809471): E3 ubiquitin-protein ligase Siah1 [K04506; EC 2.3.2.27]
120815899: calcyclin binding protein [K04507]
tbl1xr1b (120816183): transducin (beta)-like 1 [K04508]
120824474: transducin (beta)-like 1 [K04508]
tbl1x (120833885): transducin (beta)-like 1 [K04508]
120815596: vang-like protein 2 [K04510]
120820747: vang-like protein 1 isoform X1 [K04510]
prickle1a (120809231): prickle [K04511]
prickle1b (120818427): prickle [K04511]
prickle3 (120828765): prickle [K04511]
120829562: prickle [K04511]
prickle2b (120834716): prickle [K04511]
120808552: disheveled-associated activator of morphogenesis 1-like isoform X1 [K04512]
120832676: disheveled-associated activator of morphogenesis 1-like [K04512]
daam2 (120832894): disheveled-associated activator of morphogenesis 2 isoform X1 [K04512]
120828808: rho-related GTP-binding protein RhoA-C [K04513]
120829067: rho-related GTP-binding protein RhoA-C-like [K04513]
120829263: rho-related GTP-binding protein RhoA-D [K04513]
rhoab (120829343): rho-related GTP-binding protein RhoA-B [K04513]
rhoca (120835726): ras homolog family member Ca isoform X1 [K04513]
120819535: calcium/calmodulin-dependent protein kinase type II subunit gamma-like [K04515; EC 2.7.11.17]
camk2g2 (120820869): calcium/calmodulin-dependent protein kinase type II subunit gamma isoform X1 [K04515; EC 2.7.11.17]
camk2a (120821702): calcium/calmodulin-dependent protein kinase type II subunit alpha isoform X1 [K04515; EC 2.7.11.17]
camk2d1 (120822206): calcium/calmodulin-dependent protein kinase type II delta 1 chain isoform X1 [K04515; EC 2.7.11.17]
120825607: calcium/calmodulin-dependent protein kinase type II delta 2 chain-like isoform X1 [K04515; EC 2.7.11.17]
celsr1a (120817727): cadherin EGF LAG seven-pass G-type receptor 1 [K04600]
celsr2 (120835034): cadherin EGF LAG seven-pass G-type receptor 2 [K04601]
celsr3 (120828995): cadherin EGF LAG seven-pass G-type receptor 3 [K04602]
ror1 (120824133): inactive tyrosine-protein kinase transmembrane receptor ROR1 isoform X1 [K05122; EC 2.7.10.1]
ror2 (120831911): tyrosine-protein kinase transmembrane receptor ROR2 isoform X1 [K05123; EC 2.7.10.1]
ryk (120823413): LOW QUALITY PROTEIN: tyrosine-protein kinase RYK [K05128; EC 2.7.10.1]
120808412: 1-phosphatidylinositol 4,5-bisphosphate phosphodiesterase beta-1 [K05858; EC 3.1.4.11]
120808518: 1-phosphatidylinositol 4,5-bisphosphate phosphodiesterase beta-4-like isoform X1 [K05858; EC 3.1.4.11]
120820843: 1-phosphatidylinositol 4,5-bisphosphate phosphodiesterase beta-1-like [K05858; EC 3.1.4.11]
plcb3 (120822086): 1-phosphatidylinositol 4,5-bisphosphate phosphodiesterase beta-3 isoform X1 [K05858; EC 3.1.4.11]
plcb2 (120832519): 1-phosphatidylinositol 4,5-bisphosphate phosphodiesterase beta-2 isoform X1 [K05858; EC 3.1.4.11]
ppp3r1a (120820412): calcineurin subunit B type 1 [K06268]
ppp3r1b (120825347): calcineurin subunit B type 1b [K06268]
rac3b (120818873): Ras-related C3 botulinum toxin substrate 3 [K07861]
gpc4 (120817053): glypican-4 [K08110]
120829598: leucine-rich repeat-containing G protein-coupled receptor 6 [K08399]
csnk1a1 (120817180): casein kinase I isoform X1 [K08957; EC 2.7.11.1]
csnk1e (120819014): casein kinase I [K08960; EC 2.7.11.1]
120828128: casein kinase I [K08960; EC 2.7.11.1]
ccnd2a (120808903): G1/S-specific cyclin-D2 [K10151]
120812517: G1/S-specific cyclin-D2 [K10151]
120817973: G1/S-specific cyclin-D2 [K10151]
ccndx (120827676): G1/S-specific cyclin-D2 [K10151]
ccnd3 (120835040): G1/S-specific cyclin-D3 [K10152]
bambia (120811969): BMP and activin membrane-bound inhibitor [K10162]
sirt1 (120820236): NAD-dependent protein deacetylase sirtuin-1 isoform X1 [K11411; EC 2.3.1.286]
120822608: E3 ubiquitin-protein ligase RNF43 [K15694; EC 2.3.2.27]
znrf3 (120831014): E3 ubiquitin-protein ligase znrf3 [K16273; EC 2.3.2.27]
sost (120819682): sclerostin [K16834]
nfatc2a (120829609): nuclear factor of activated T-cells, cytoplasmic 2 isoform X1 [K17332]
120835123: nuclear factor of activated T-cells, cytoplasmic 2-like isoform X1 [K17332]
120808971: nuclear factor of activated T-cells, cytoplasmic 3-like [K17333]
nfatc3a (120835154): nuclear factor of activated T-cells, cytoplasmic 3 isoform X1 [K17333]
nfatc4 (120816378): nuclear factor of activated T-cells, cytoplasmic 4 isoform X1 [K17334]
120807681: rho-associated protein kinase 2-like isoform X1 [K17388; EC 2.7.11.39]
rock2a (120832646): LOW QUALITY PROTEIN: rho-associated protein kinase 2 [K17388; EC 2.7.11.39]
rspo1 (120811074): R-spondin 1 [K19471]
invs (120810890): inversin [K19626]
120825887: protein kinase C beta type isoform X1 [K19662; EC 2.7.11.13]
120828414: LOW QUALITY PROTEIN: protein kinase C beta type-like [K19662; EC 2.7.11.13]
prkcg (120809973): protein kinase C gamma type [K19663; EC 2.7.11.13]
120824764: carboxylesterase notum2-like [K19882; EC 3.1.1.98]
notum1b (120824778): inactive palmitoleoyl-protein carboxylesterase notum1b [K19882; EC 3.1.1.98]
notum1a (120827784): palmitoleoyl-protein carboxylesterase notum1a [K19882; EC 3.1.1.98]
ankrd6b (120808058): ankyrin repeat domain-containing protein 6 [K21435]
ccn4a (120826276): CCN family member 4 [K22471]
rspo2 (120811171): R-spondin 2 [K23097]
120810186: R-spondin-3-like [K23098]
cby1 (120819875): protein chibby 1 [K23402]
smad3b (120809216): mothers against decapentaplegic homolog 3 [K23605]
smad3a (120812609): mothers against decapentaplegic homolog 3 [K23605]
frzb (120834160): secreted frizzled-related protein 3 [K25481]
ccdc88c (120832733): protein Daple [K25811]
120816135: protein APCDD1 [K25812]
apcdd1l (120835660): protein APCDD1 [K25812]
120819273: leucine zipper putative tumor suppressor 2 [K26471]
lzts2a (120820586): leucine zipper putative tumor suppressor 2 [K26471]
